L-cysteine biosynthesis in Peucedramus taeniatus

Class: Amino-acid biosynthesis. Proteins placed by automatic annotation (unreviewed entries).

Sub-pathway: L-cysteine from L-homocysteine and L-serine
Step 1 of 2: cystathionine beta-synthase (EC 4.2.1.22). Genes: Cbs_3 (PEUTAE_R08875, A0A852FIN5)
  L-homocysteine + L-serine = L,L-cystathionine + H2O [RHEA:10112]
